# Protein translocation > peroxisome > PEX19 insertion system > chaperone component PEX19

Organism: Brachypodium distachyon
Source: MapMan bin assignment (PLAZA 5.0)

Genes assigned to this bin (1):
- LOC100825925 (peroxisome biogenesis protein 19-1)

Identifier: 23.4.2.1
Parent bin: Protein translocation > peroxisome > PEX19 insertion system
